Path2Models BMID000000141273: Riboflavin metabolism
Organism: Brucella microti (strain CCM 4915)
11 reactions and 13 genes.
The model assigns no subsystems; reactions are grouped by the KEGG pathway of their KEGG reaction, so a group may be only a fragment of its pathway. Arrows are two-way because the pipeline did not curate directions.

reaction | equation | compartment | EC | gene rule | PMID
ATP:FMN adenylyltransferase | H(+) + ATP + flavin mononucleotide <=> diphosphate(3-) + FAD | intracellular | 2.7.7.2 | BMI_II197 or MetaCyc_GJUE_2399_MONOMER | -
GTP 7,8-8,9-dihydrolase (diphosphate-forming) | 3 H2O + GTP <=> 2 H(+) + diphosphate(3-) + formate + 2,5-diamino-4-hydroxy-6-(5-phosphonatoribosylamino)pyrimidine(3-) | intracellular | 3.5.4.25 | BMI_I432 or MetaCyc_GJUE_432_MONOMER | -
2,5-Diamino-6-hydroxy-4-(5-phosphoribosylamino)-pyrimidine 2-aminohydrolase | H(+) + H2O + 2,5-diamino-4-hydroxy-6-(5-phosphonatoribosylamino)pyrimidine(3-) <=> NH4(+) + 5-amino-6-(5-phospho-D-ribosylamino)uracil | intracellular | 3.5.4.26 | BMI_I764 or MetaCyc_GJUE_762_MONOMER | -
5-amino-6-(5-phosphoribitylamino)uracil:NADP+ 1'-oxidoreductase | H(+) + 5-amino-6-(5-phospho-D-ribosylamino)uracil + NADPH <=> 5-amino-6-(5-phospho-D-ribitylamino)uracil + NADP(+) | intracellular | 1.1.1.193 | BMI_I764 or MetaCyc_GJUE_762_MONOMER | -
R07280 | 5-amino-6-(D-ribitylamino)uracil + phosphate <=> 5-amino-6-(5-phospho-D-ribitylamino)uracil + H2O | intracellular | 3.1.3.- | - | -
D-ribulose 5-phosphate formate-lyase (L-3,4-dihydroxybutan-2-one 4-phosphate-forming) | H(+) + 1-deoxy-L-glycero-tetrulose 4-phosphate + formate <=> D-ribulose 5-phosphate(2-) | intracellular | 4.1.99.12 | BMI_I432 or MetaCyc_GJUE_432_MONOMER | -
ATP:riboflavin 5'-phosphotransferase | H(+) + flavin mononucleotide + ADP <=> riboflavin + ATP | intracellular | 2.7.1.26 | BMI_II197 or MetaCyc_GJUE_2399_MONOMER | -
6,7-Dimethyl-8-(1-D-ribityl)lumazine:6,7-dimethyl-8-(1-D-ribityl)lumazine 2,3-butanediyltransferase | H(+) + riboflavin + 5-amino-6-(D-ribitylamino)uracil <=> H(+) + 2 6,7-dimethyl-8-(1-D-ribityl)lumazine | intracellular | 2.5.1.9 | BMI_I765 or MetaCyc_GJUE_2891_MONOMER or MetaCyc_GJUE_763_MONOMER or MetaCyc_GJUE_764_MONOMER | -
5-amino-6-(D-ribitylamino)uracil butanedionetransferase | H(+) + 6,7-dimethyl-8-(1-D-ribityl)lumazine + 2 H2O + phosphate <=> H(+) + 1-deoxy-L-glycero-tetrulose 4-phosphate + 5-amino-6-(D-ribitylamino)uracil | intracellular | 2.5.1.78, 2.5.1.9 | BMI_I766 or BMI_II689 or MetaCyc_GJUE_2891_MONOMER | -
CTP:riboflavin 5'-phosphotransferase | H(+) + CDP + flavin mononucleotide <=> riboflavin + CTP(3-) | intracellular | 2.7.1.161 | BMI_II197 | -
R09083 | 5,6-dimethylbenzimidazole + H2O + D-erythrose 4-phosphate(2-) <=> FMNH2 + dioxygen | intracellular | 1.14.99.40 | BMI_II1055 | -

Genes: BMI_I432, MetaCyc_GJUE_432_MONOMER, BMI_II197, MetaCyc_GJUE_2399_MONOMER, BMI_I764, MetaCyc_GJUE_762_MONOMER, BMI_I766, BMI_II689, MetaCyc_GJUE_2891_MONOMER, BMI_I765, MetaCyc_GJUE_763_MONOMER, MetaCyc_GJUE_764_MONOMER, BMI_II1055